Organism: Alkalicella caledoniensis. Proteins placed by automatic annotation (unreviewed entries).

Sub-pathway: IMP from hypoxanthine
Step 1 of 1: hypoxanthine phosphoribosyltransferase (EC 2.4.2.8). Genes: hpt (HYG86_08745, A0A7G9W846)
  GMP + diphosphate = guanine + 5-phospho-alpha-D-ribose 1-diphosphate [RHEA:25424]
  IMP + diphosphate = hypoxanthine + 5-phospho-alpha-D-ribose 1-diphosphate [RHEA:17973]

Pathway: IMP biosynthesis via salvage pathway (purine metabolism) in Alkalicella caledoniensis.
